A KEGG organism pathway
Organism: Arenibacter antarcticus (Prokaryotes > Bacteria > Bacteroidota > Arenibacter)
Genes are placed on KEGG's reference pathway by orthology. The organism may not use every step.
Only part of this genome's gene assignments is listed here.

[Reactions]
  Acetyl-CoA <=> Acetoacetyl-CoA. 2 Acetyl-CoA <=> CoA + Acetoacetyl-CoA (R00238, EC 2.3.1.9). Catalysed by acetyl-CoA C-acetyltransferase: phaA (KCTC52924_02613).
  (S)-3-Hydroxy-3-methylglutaryl-CoA <=> (R)-Mevalonate. (R)-Mevalonate + CoA + 2 NAD+ <=> (S)-3-Hydroxy-3-methylglutaryl-CoA + 2 NADH + 2 H+ (R02081, EC 1.1.1.88). Catalysed by hydroxymethylglutaryl-CoA reductase: mvaA (KCTC52924_01786).
  (R)-Mevalonate => (R)-5-Phosphomevalonate. ATP + (R)-Mevalonate <=> ADP + (R)-5-Phosphomevalonate (R02245, EC 2.7.1.36). Catalysed by mevalonate kinase: thrB_1 (KCTC52924_01750).
  Isopentenyl diphosphate <=> Dimethylallyl diphosphate (R01123, EC 5.3.3.2). Catalysed by isopentenyl-diphosphate Delta-isomerase: idi_2 (KCTC52924_02331).
  D-Glyceraldehyde 3-phosphate + Pyruvate <=> 1-Deoxy-D-xylulose 5-phosphate. Pyruvate + D-Glyceraldehyde 3-phosphate <=> 1-Deoxy-D-xylulose 5-phosphate + CO2 (R05636, EC 2.2.1.7). Catalysed by 1-deoxy-D-xylulose-5-phosphate synthase: dxs_1 (KCTC52924_01159).
  trans,trans-Farnesyl diphosphate => di-trans,poly-cis-Undecaprenyl diphosphate. trans,trans-Farnesyl diphosphate + 8 Isopentenyl diphosphate <=> di-trans,poly-cis-Undecaprenyl diphosphate + 8 Diphosphate (R06447, EC 2.5.1.31). Catalysed by undecaprenyl diphosphate synthase: ispU (KCTC52924_00524).
  trans,trans-Farnesyl diphosphate => all-trans-Octaprenyl diphosphate. trans,trans-Farnesyl diphosphate + 5 Isopentenyl diphosphate <=> all-trans-Octaprenyl diphosphate + 5 Diphosphate (R09248, EC 2.5.1.90). Catalysed by octaprenyl-diphosphate synthase: sdsA (KCTC52924_00454).
  S-Farnesyl protein => Protein C-terminal S-farnesyl-L-cysteine. S-Farnesyl protein + H2O <=> Protein C-terminal S-farnesyl-L-cysteine + Peptide (R09845, EC 3.4.24.84). Catalysed by STE24 endopeptidase: htpX (KCTC52924_00257).

The pathway described above: Terpenoid backbone biosynthesis - Arenibacter antarcticus
KEGG pathway aanr00900
Class: Metabolism > Metabolism of terpenoids and polyketides
